Organism: Rattus norvegicus (translated from human by orthology)

Regulation collected from pathway and interaction resources:
- Dsc1 acts on [this gene product] [CellChatDB, CellPhoneDB, CellTalkDB, HINT, ICELLNET, LRdb, connectomeDB2020; PMID 27298358, 19136012, 9606214]
- Dsc2 acts on [this gene product] [CellChatDB, CellPhoneDB, CellTalkDB, HPRD, ICELLNET, LRdb, connectomeDB2020; PMID 27298358, 9443898]
- Casp3 (Caspase-3) activates [this gene product] [ELM, Wang; PMID 16286477]
- Dsc3 acts on [this gene product] [CellChatDB, CellPhoneDB, CellTalkDB, ICELLNET, LRdb, connectomeDB2020; PMID 27298358]
- Signalling regulators without a cited paper, each acts on [this gene product]: A6J4J4 [SPIKE]
- Signalling regulators without a cited paper, each activates [this gene product]: Phgdh [Wang]
- Binding partners, no direction known: A6HXN4 [HPRD, Lit-BM-17; PMID 12707304]; Jup [HINT, HPRD; PMID 19136012, 9606214, 12847106, 7738346]; Pkp1 [HINT, HPRD; PMID 19136012, 9606214]; Pkp2 [HPRD, Lit-BM-17; PMID 11790773]

Target: Dsg1
Identifier: D3ZM39